Organism: Bradyrhizobium pachyrhizi. Proteins placed by automatic annotation (unreviewed entries).

Sub-pathway: thiamine phosphate from 4-amino-2-methyl-5-diphosphomethylpyrimidine and 4-methyl-5-(2-phosphoethyl)-thiazole
Step 1 of 1: thiamine phosphate synthase (EC 2.5.1.3). Genes: GPL21_23370 (A0A844SVZ6)
  4-methyl-5-(2-phosphooxyethyl)-thiazole + 4-amino-2-methyl-5-(diphosphooxymethyl)pyrimidine + H(+) = thiamine phosphate + diphosphate [RHEA:22328]
  2-(2-carboxy-4-methylthiazol-5-yl)ethyl phosphate + 4-amino-2-methyl-5-(diphosphooxymethyl)pyrimidine + 2 H(+) = thiamine phosphate + CO2 + diphosphate [RHEA:47848]
  2-[(2R,5Z)-2-carboxy-4-methylthiazol-5(2H)-ylidene]ethyl phosphate + 4-amino-2-methyl-5-(diphosphooxymethyl)pyrimidine + 2 H(+) = thiamine phosphate + CO2 + diphosphate [RHEA:47844]

Sub-pathway: thiamine diphosphate from thiamine phosphate
Step 1 of 1: thiamine-phosphate kinase (EC 2.7.4.16). Genes: thiL (GPL21_03210, A0A844SEL5)
  thiamine phosphate + ATP = thiamine diphosphate + ADP [RHEA:15913]

Not placed at a step:
Member: phosphomethylpyrimidine synthase (EC 4.1.99.17). Genes: thiC (GPL21_23375, A0A844SRH7)
  5-amino-1-(5-phospho-beta-D-ribosyl)imidazole + S-adenosyl-L-methionine = 4-amino-2-methyl-5-(phosphooxymethyl)pyrimidine + CO + 5'-deoxyadenosine + formate + L-methionine + 3 H(+) [RHEA:24840]
Member: thiazole synthase (EC 2.8.1.10). Genes: thiG (GPL21_23365, A0A0R3E2M9)
  [ThiS sulfur-carrier protein]-C-terminal-Gly-aminoethanethioate + 2-iminoacetate + 1-deoxy-D-xylulose 5-phosphate = [ThiS sulfur-carrier protein]-C-terminal Gly-Gly + 2-[(2R,5Z)-2-carboxy-4-methylthiazol-5(2H)-ylidene]ethyl phosphate + 2 H2O + H(+) [RHEA:26297]
Other members. Genes: thiD (GPL21_10880, A0A844SNH9)

Pathway: thiamine diphosphate biosynthesis (cofactor biosynthesis) in Bradyrhizobium pachyrhizi.
